A KEGG organism pathway
Organism: Phocoena phocoena (harbor porpoise) (Eukaryotes > Animals > Mammals > Artiodactyla)
The steps and any description are KEGG's general ones. This genome's genes are matched to them by orthology.
Only part of this genome's gene assignments is listed here.

## Reaction sequence 1
(1) N-Acylsphingosine => Galactosylceramide. UDP-alpha-D-galactose + N-Acylsphingosine <=> UDP + Galactosylceramide (R01500, EC 2.4.1.47). Catalysed by ceramide galactosyltransferase: UGT8 (136123381).
(2) Galactosylceramide => Sulfatide. 3'-Phosphoadenylyl sulfate + Galactosylceramide <=> Adenosine 3',5'-bisphosphate + Sulfatide (R04017, EC 2.8.2.11). Catalysed by galactosylceramide sulfotransferase: GAL3ST1 (136133039).
(3) New starting compound: 1-Alkyl-2-acylglycerol => Galactosyl-1-alkyl-2-acylglycerol. 1-Alkyl-2-acylglycerol + UDP-alpha-D-galactose <=> Galactosyl-1-alkyl-2-acylglycerol + UDP (R10804, EC 2.4.1.47). Catalysed by ceramide galactosyltransferase: UGT8.
(4) Galactosyl-1-alkyl-2-acylglycerol => Seminolipid. 3'-Phosphoadenylyl sulfate + Galactosyl-1-alkyl-2-acylglycerol <=> Adenosine 3',5'-bisphosphate + Seminolipid (R10805, EC 2.8.2.11). Catalysed by galactosylceramide sulfotransferase: GAL3ST1.

## Further reactions
* 1-(1-Alkenyl)-sn-glycero-3-phosphocholine => sn-Glycero-3-phosphocholine. 1-(1-Alkenyl)-sn-glycero-3-phosphocholine + H2O <=> Aldehyde + sn-Glycero-3-phosphocholine (R02745, EC 3.3.2.2). Catalysed by alkenylglycerophosphocholine hydrolase: TMEM86A (136127229), TMEM86B (136141488).
* sn-Glycero-3-phosphoethanolamine => 1-(1-Alkenyl)-sn-glycero-3-phosphoethanolamine. 1-(1-Alkenyl)-sn-glycero-3-phosphoethanolamine + H2O <=> Aldehyde + sn-Glycero-3-phosphoethanolamine (R03415, EC 3.3.2.2). Catalysed by alkenylglycerophosphocholine hydrolase: TMEM86A, TMEM86B.
* 1-(1-Alkenyl)-sn-glycero-3-phosphoethanolamine => O-1-Alk-1-enyl-2-acyl-sn-glycero-3-phosphoethanolamine. Acyl-CoA + 1-(1-Alkenyl)-sn-glycero-3-phosphoethanolamine <=> CoA + O-1-Alk-1-enyl-2-acyl-sn-glycero-3-phosphoethanolamine (R04413, EC 2.3.1.121). Catalysed by lysophospholipid acyltransferase: LPCAT4 (136118058).
* O-1-Alk-1-enyl-2-acyl-sn-glycero-3-phosphoethanolamine => 1-(1-Alkenyl)-sn-glycero-3-phosphoethanolamine. O-1-Alk-1-enyl-2-acyl-sn-glycero-3-phosphoethanolamine + H2O <=> 1-(1-Alkenyl)-sn-glycero-3-phosphoethanolamine + Carboxylate (R07379, EC 3.1.1.4). Catalysed by secretory phospholipase A2: PLA2G2D (136120171), 136120182, PLA2G5 (136120590), PLA2G2F (136120663), PLA2G2C (136120734), PLA2G12A (136123823), PLA2G1B (136133021), PLA2G3 (136133125), 136135304, PLA2G12B (136136431); phospholipase B1, membrane-associated: PLB1 (136133601); cytosolic phospholipase A2: PLA2G4E (136118446), PLA2G4B (136118837), PLA2G4F (136119324), PLA2G4D (136119325), PLA2G4A (136121624); calcium-independent phospholipase A2: PLA2G6 (136130445); HRAS-like suppressor 3: 136126724.
* 1-(1-Alkenyl)-sn-glycero-3-phosphoethanolamine => 1-(1-Alkenyl)-sn-glycerol. 1-(1-Alkenyl)-sn-glycero-3-phosphoethanolamine + H2O <=> 1-(1-Alkenyl)-sn-glycerol + Ethanolamine phosphate (R07380, EC 3.1.4.-). Catalysed by ectonucleotide pyrophosphatase/phosphodiesterase family member 6: ENPP6 (136141795).
* 1-(1-Alkenyl)-sn-glycero-3-phosphoethanolamine => 1-(1-Alkenyl)-sn-glycero-3-phosphate. 1-(1-Alkenyl)-sn-glycero-3-phosphoethanolamine + H2O <=> 1-(1-Alkenyl)-sn-glycero-3-phosphate + Ethanolamine (R07388, EC 3.1.4.39). Catalysed by ectonucleotide pyrophosphatase/phosphodiesterase family member 2: ENPP2 (136137078); lysophospholipase D: GDPD3 (136135228), GDPD1 (136138777).
* O-1-Alk-1-enyl-2-acyl-sn-glycero-3-phosphoethanolamine <=> 1-Alkenyl-2-acylglycerol. O-1-Alk-1-enyl-2-acyl-sn-glycero-3-phosphoethanolamine + CMP <=> 1-Alkenyl-2-acylglycerol + CDP-ethanolamine (R07384, EC 2.7.8.1). Catalysed by ethanolaminephosphotransferase: SELENOI (136133740); choline/ethanolamine phosphotransferase: CEPT1 (136124587).
* O-1-Alk-1-enyl-2-acyl-sn-glycero-3-phosphoethanolamine => 2-Acyl-1-(1-alkenyl)-sn-glycero-3-phosphate. O-1-Alk-1-enyl-2-acyl-sn-glycero-3-phosphoethanolamine + H2O <=> 2-Acyl-1-(1-alkenyl)-sn-glycero-3-phosphate + Ethanolamine (R07385, EC 3.1.4.4). Catalysed by phospholipase D1/2: PLD1 (136122919), PLD2 (136138663); phospholipase D3/4: PLD4 (136117896), PLD3 (136140376).
* 1-Alkyl-2-acetyl-sn-glycerol => 2-Acetyl-1-alkyl-sn-glycero-3-phosphocholine. CDP-choline + 1-Alkyl-2-acetyl-sn-glycerol <=> CMP + 2-Acetyl-1-alkyl-sn-glycero-3-phosphocholine (R04321, EC 2.7.8.2). Catalysed by diacylglycerol cholinephosphotransferase: CHPT1 (136130366); choline/ethanolamine phosphotransferase: CEPT1.
* 2-Acetyl-1-alkyl-sn-glycero-3-phosphocholine => 1-Organyl-2-lyso-sn-glycero-3-phosphocholine. 2-Acetyl-1-alkyl-sn-glycero-3-phosphocholine + H2O <=> 1-Organyl-2-lyso-sn-glycero-3-phosphocholine + Acetate (R04452, EC 3.1.1.47). Catalysed by platelet-activating factor acetylhydrolase: PAFAH2 (136126130), PLA2G7 (136128973); platelet-activating factor acetylhydrolase IB subunit alpha: PAFAH1B1 (136137939); platelet-activating factor acetylhydrolase IB subunit beta/gamma: PAFAH1B2 (136127161), PAFAH1B3 (136140678).
* 1-Organyl-2-lyso-sn-glycero-3-phosphocholine => 2-Acetyl-1-alkyl-sn-glycero-3-phosphocholine. Acetyl-CoA + 1-Organyl-2-lyso-sn-glycero-3-phosphocholine <=> CoA + 2-Acetyl-1-alkyl-sn-glycero-3-phosphocholine (R03437, EC 2.3.1.67). Catalysed by lysophosphatidylcholine acyltransferase / lyso-PAF acetyltransferase: LPCAT1 (136120761), 136131943, LPCAT2 (136140876); lysophospholipid acyltransferase: LPCAT4.
* 1-Organyl-2-lyso-sn-glycero-3-phosphocholine => 1-Radyl-2-acyl-sn-glycero-3-phosphocholine. Acyl-CoA + 1-Organyl-2-lyso-sn-glycero-3-phosphocholine <=> CoA + 1-Radyl-2-acyl-sn-glycero-3-phosphocholine (R03438, EC 2.3.1.23). Catalysed by lysophosphatidylcholine acyltransferase / lyso-PAF acetyltransferase: LPCAT1, 136131943, LPCAT2.
* 1-Radyl-2-acyl-sn-glycero-3-phosphocholine => 1-Organyl-2-lyso-sn-glycero-3-phosphocholine. 1-Radyl-2-acyl-sn-glycero-3-phosphocholine + H2O <=> 1-Organyl-2-lyso-sn-glycero-3-phosphocholine + Carboxylate (R07387, EC 3.1.1.4). Catalysed by secretory phospholipase A2: PLA2G2D, 136120182, PLA2G5, PLA2G2F, PLA2G2C, PLA2G12A, PLA2G1B, PLA2G3, 136135304, PLA2G12B; phospholipase B1, membrane-associated: PLB1; cytosolic phospholipase A2: PLA2G4E, PLA2G4B, PLA2G4F, PLA2G4D, PLA2G4A; calcium-independent phospholipase A2: PLA2G6; HRAS-like suppressor 3: 136126724.
* 2-Acyl-1-alkyl-sn-glycero-3-phosphate => 1-Alkyl-2-acylglycerol. 2-Acyl-1-alkyl-sn-glycero-3-phosphate + H2O <=> 1-Alkyl-2-acylglycerol + Orthophosphate (R04162, EC 3.1.3.4). Catalysed by phospholipid phosphatase: PLPP1 (136120063), PLPP2 (136120630), PLPP3 (136122894).
* 1-Alkyl-2-acylglycerol => 1-Alkyl-2-acylglycerophosphoethanolamine. CDP-ethanolamine + 1-Alkyl-2-acylglycerol <=> CMP + 1-Alkyl-2-acylglycerophosphoethanolamine (R06364, EC 2.7.8.1). Catalysed by ethanolaminephosphotransferase: SELENOI; choline/ethanolamine phosphotransferase: CEPT1.
* 1-Alkyl-2-acylglycerophosphoethanolamine => O-1-Alk-1-enyl-2-acyl-sn-glycero-3-phosphoethanolamine. 1-Alkyl-2-acylglycerophosphoethanolamine + 2 Ferrocytochrome b5 + Oxygen + 2 H+ <=> O-1-Alk-1-enyl-2-acyl-sn-glycero-3-phosphoethanolamine + 2 Ferricytochrome b5 + 2 H2O (R04571, EC 1.14.19.77). Catalysed by plasmanylethanolamine desaturase: PEDS1 (136134717).
* 1-Alkyl-2-acylglycerol => 1-Radyl-2-acyl-sn-glycero-3-phosphocholine. 1-Alkyl-2-acylglycerol + CDP-choline <=> 1-Radyl-2-acyl-sn-glycero-3-phosphocholine + CMP (R07389, EC 2.7.8.2). Catalysed by diacylglycerol cholinephosphotransferase: CHPT1; choline/ethanolamine phosphotransferase: CEPT1.
* Acylglycerone phosphate => O-Alkylglycerone phosphate. Acylglycerone phosphate + Long-chain alcohol <=> O-Alkylglycerone phosphate + Long-chain acid anion (R04311, EC 2.5.1.26). Catalysed by alkyldihydroxyacetonephosphate synthase: AGPS (136125678).

This pathway is Ether lipid metabolism - Phocoena phocoena (harbor porpoise).
KEGG pathway pphc00565
Class: Metabolism > Lipid metabolism

## Modules complete in this genome
* Sulfoglycolipids biosynthesis, ceramide/1-alkyl-2-acylglycerol => sulfatide/seminolipid (M00067)
